Organism: Rattus norvegicus (translated from human by orthology)

Regulation collected from pathway and interaction resources:
- A0A0G2JSI8 regulates transcription of [this gene product] [HTRIdb; PMID 20610535]
- Binding partners, no direction known: Atp5f1d [HINT, HuRI, IntAct; PMID 33961781, 37244256, 32296183]

Target: LOC100361879
Identifier: M0R601